One subsystem of EMBL GEMs Pseudooctadecabacter jejudonensis CECT 8397, a genome-scale metabolic model of Pseudooctadecabacter jejudonensis CECT 8397: 20 reactions and 26 genes.
The model file names no subsystems; reactions are grouped by the subsystem or pathway that their identifiers have in BiGG, VMH, KEGG or MetaCyc, so a group may be only a fragment of its pathway.

- D-Erythrose 4-phosphate + H2O + Phosphoenolpyruvate => 2-Dehydro-3-deoxy-D-arabino-heptonate 7-phosphate + Phosphate in the cytosol. 3-deoxy-D-arabino-heptulosonate 7-phosphate synthetase (EC 2.5.1.54), encoded by WP_085862855.1.
- 2-Dehydro-3-deoxy-D-arabino-heptonate 7-phosphate => 3-Dehydroquinate + Phosphate in the cytosol. 3-dehydroquinate synthase (EC 4.2.3.4), encoded by WP_085862948.1.
- 3-Dehydroquinate => 3-Dehydroshikimate + H2O in the cytosol. 3-dehydroquinate dehydratase, irreversible (EC 4.2.1.10), encoded by WP_085864116.1.
- 3-Dehydroshikimate + H+ + NADPH <=> NADP+ + Shikimate in the cytosol. Shikimate dehydrogenase (EC 1.1.1.282), encoded by WP_085864038.1.
- ATP + Shikimate => ADP + H+ + Shikimate 5-phosphate in the cytosol. Shikimate kinase (EC 2.7.1.71), encoded by WP_085862949.1.
- Phosphoenolpyruvate + Shikimate 5-phosphate <=> 5-O-(1-Carboxyvinyl)-3-phosphoshikimate + Phosphate in the cytosol. 3-phosphoshikimate 1-carboxyvinyltransferase (EC 2.5.1.19), encoded by WP_085864733.1.
- 5-O-(1-Carboxyvinyl)-3-phosphoshikimate => Chorismate + Phosphate in the cytosol. Chorismate synthase (EC 4.2.3.5), encoded by WP_085864124.1.
- Chorismate + L-Glutamine => Anthranilate + L-Glutamate + H+ + Pyruvate in the cytosol. Anthranilate synthase (EC 4.1.3.27), encoded by WP_085863661.1 or (WP_085862691.1 and WP_085862694.1).
- Anthranilate + 5-Phospho-alpha-D-ribose 1-diphosphate => Diphosphate + N-(5-Phospho-D-ribosyl)anthranilate in the cytosol. Anthranilate phosphoribosyltransferase (EC 2.4.2.18), encoded by WP_085862690.1 or WP_085863661.1.
- N-(5-Phospho-D-ribosyl)anthranilate => 1-(2-Carboxyphenylamino)-1-deoxy-D-ribulose 5-phosphate in the cytosol. Phosphoribosylanthranilate isomerase (irreversible) (EC 5.3.1.24), encoded by WP_085864720.1.
- 1-(2-Carboxyphenylamino)-1-deoxy-D-ribulose 5-phosphate + H+ => C'-(3-Indolyl)-glycerol 3-phosphate + CO2 + H2O in the cytosol. Indole-3-glycerol-phosphate synthase (EC 4.1.1.48), encoded by WP_085862689.1.
- C'-(3-Indolyl)-glycerol 3-phosphate + L-Serine => Glyceraldehyde 3-phosphate + H2O + L-Tryptophan in the cytosol. Tryptophan synthase (indoleglycerol phosphate) (EC 4.2.1.20), encoded by WP_085864712.1 and WP_085864892.1.
- C'-(3-Indolyl)-glycerol 3-phosphate => Glyceraldehyde 3-phosphate + Indole in the cytosol. Tryptophan synthase (indoleglycerol phosphate) (EC 4.2.1.20), encoded by WP_085864712.1.
- Indole + L-Serine => H2O + L-Tryptophan in the cytosol. Tryptophan synthase (indole) (EC 4.2.1.20), encoded by WP_085864892.1.
- 2-Oxoglutarate + L-Phenylalanine <=> L-Glutamate + Phenylpyruvate in the cytosol. Phenylalanine transaminase (EC 2.6.1.9), encoded by WP_085862696.1 or WP_085863261.1 or WP_085863781.1 or WP_085864185.1 or WP_085864305.1 or WP_085865059.1 or WP_085865125.1 or WP_085865410.1.
- 2-Oxoglutarate + L-Tyrosine <=> 3-(4-Hydroxyphenyl)pyruvate + L-Glutamate in the cytosol. Tyrosine transaminase (EC 2.6.1.1, 2.6.1.5, 2.6.1.57), encoded by WP_085862696.1 or WP_085863261.1 or WP_085863781.1 or WP_085864185.1 or WP_085865059.1.
- Chorismate => Prephenate in the cytosol. Chorismate mutase (EC 5.4.99.5), encoded by WP_085865313.1.
- NAD+ + Prephenate => 3-(4-Hydroxyphenyl)pyruvate + CO2 + NADH in the cytosol. Prephenate dehydrogenase (EC 1.3.1.12), encoded by WP_085864733.1 or WP_085865058.1 or WP_085865313.1.
- H+ + Prephenate => CO2 + H2O + Phenylpyruvate in the cytosol. Prephenate dehydratase (EC 4.2.1.91), encoded by WP_085865262.1.
- H+ + Indolepyruvate <=> CO2 + Indole 3 acetaldehyde in the cytosol. Indole 3 pyruvate decarboxylase (EC 4.1.1.74), no gene assigned.

Genes: WP_085862690.1, WP_085863661.1, WP_085862691.1, WP_085862694.1, WP_085865313.1, WP_085864124.1, WP_085862855.1, WP_085862948.1, WP_085864116.1, WP_085862689.1, WP_085862696.1, WP_085863261.1, WP_085863781.1, WP_085864185.1, WP_085864305.1, WP_085865059.1, WP_085865125.1, WP_085865410.1, WP_085864733.1, WP_085865058.1, WP_085865262.1, WP_085864720.1, WP_085864038.1, WP_085862949.1, WP_085864712.1, WP_085864892.1

Subsystem: Tyrosine, Tryptophan, and Phenylalanine Metabolism